# Methane metabolism - Pectobacterium cacticida
KEGG pathway pcac00680
Organism: Pectobacterium cacticida (Prokaryotes > Bacteria > Enterobacteria > Pectobacterium)
Projected from a reference pathway through KEGG orthologs, so not all of it need apply to this organism.
Class: Metabolism > Energy metabolism

[Serine biosynthesis, glycerate-3P => serine (module M00020, complete in this genome)]
Step 1: 3-Phospho-D-glycerate => 3-Phosphonooxypyruvate. 3-Phospho-D-glycerate + NAD+ <=> 3-Phosphonooxypyruvate + NADH + H+ (R01513, EC 1.1.1.95). Catalysed by D-3-phosphoglycerate dehydrogenase / 2-oxoglutarate reductase: serA (OI450_15395).
Step 2: 3-Phosphonooxypyruvate => O-Phospho-L-serine. O-Phospho-L-serine + 2-Oxoglutarate <=> 3-Phosphonooxypyruvate + L-Glutamate (R04173, EC 2.6.1.52). Catalysed by phosphoserine aminotransferase: serC (OI450_07520).
Step 3: O-Phospho-L-serine => L-Serine. O-Phospho-L-serine + H2O <=> L-Serine + Orthophosphate (R00582, EC 3.1.3.3). Catalysed by phosphoserine phosphatase: serB (OI450_16240).

[Formaldehyde assimilation, serine pathway (module M00346, partly present)]
Step 1: Glycine => L-Serine. 5,10-Methylenetetrahydrofolate + Glycine + H2O <=> Tetrahydrofolate + L-Serine (R00945, EC 2.1.2.1). Catalysed by glycine hydroxymethyltransferase: OI450_13120.
Step 2: L-Serine => Hydroxypyruvate. Reaction R00588. No gene is listed for this step.
Step 3: Hydroxypyruvate => D-Glycerate. D-Glycerate + NAD+ <=> Hydroxypyruvate + NADH + H+ (R01388, EC 1.1.1.29). Catalysed by glycerate dehydrogenase: OI450_07230.
Step 4: D-Glycerate => 2-Phospho-D-glycerate. Reaction R08572. No gene is listed for this step.
Step 5: 2-Phospho-D-glycerate <=> Phosphoenolpyruvate. 2-Phospho-D-glycerate <=> Phosphoenolpyruvate + H2O (R00658, EC 4.2.1.11). Catalysed by enolase 1/2/3: eno (OI450_13815).
Step 6: Phosphoenolpyruvate => Oxaloacetate. Orthophosphate + Oxaloacetate <=> H2O + Phosphoenolpyruvate + CO2 (R00345, EC 4.1.1.31). Catalysed by phosphoenolpyruvate carboxylase: ppc (OI450_02215).
Step 7: Oxaloacetate => (S)-Malate. (S)-Malate + NAD+ <=> Oxaloacetate + NADH + H+ (R00342, EC 1.1.1.37). Catalysed by malate dehydrogenase: mdh (OI450_03235).
Step 8: (S)-Malate => L-Malyl-CoA. Reaction R01256. No gene is listed for this step.
Step 9: L-Malyl-CoA => Glyoxylate. Reaction R00473. No gene is listed for this step.
Step 10: Glyoxylate => Glycine. Reaction R00588. No gene is listed for this step.

[Formaldehyde assimilation, xylulose monophosphate pathway (module M00344, partly present)]
Step 1: Formaldehyde => Glycerone. Reaction R01440. No gene is listed for this step.
Step 2: Glycerone => Glycerone phosphate. Reaction R01011. No gene is listed for this step.
Step 3: Glycerone phosphate <=> D-Fructose 1,6-bisphosphate. D-Fructose 1,6-bisphosphate <=> Glycerone phosphate + D-Glyceraldehyde 3-phosphate (R01068, EC 4.1.2.13). Catalysed by fructose-bisphosphate aldolase, class II: fbaA (OI450_15425).
Step 4: D-Fructose 1,6-bisphosphate => D-Fructose 6-phosphate. D-Fructose 1,6-bisphosphate + H2O <=> D-Fructose 6-phosphate + Orthophosphate (R00762, EC 3.1.3.11). Catalysed by fructose-1,6-bisphosphatase II: glpX (OI450_17755); fructose-1,6-bisphosphatase I: fbp (OI450_15500).

[Further reactions]
* Acetate <=> Acetyl phosphate. ATP + Acetate <=> ADP + Acetyl phosphate (R00315, EC 2.7.2.1). Catalysed by acetate kinase: ackA (OI450_11900).
* Acetyl phosphate <=> Acetyl-CoA. Acetyl-CoA + Orthophosphate <=> CoA + Acetyl phosphate (R00230, EC 2.3.1.8). Catalysed by phosphate acetyltransferase: pta (OI450_11905).
* Acetate <=> Acetyl-CoA. ATP + Acetate + CoA <=> AMP + Diphosphate + Acetyl-CoA (R00235, EC 6.2.1.1). Catalysed by acetyl-CoA synthetase: acs (OI450_02745).
* (2R)-3-Sulfolactate => 3-Sulfopyruvate. (2R)-3-Sulfolactate + NAD+ <=> 3-Sulfopyruvate + NADH + H+ (R07136, EC 1.1.1.37). Catalysed by malate dehydrogenase: mdh.
* D-Fructose 6-phosphate => D-Fructose 1,6-bisphosphate. ATP + D-Fructose 6-phosphate <=> ADP + D-Fructose 1,6-bisphosphate (R00756, EC 2.7.1.11). Catalysed by 6-phosphofructokinase 1: pfkA (OI450_17660).
* L-Serine => 5,10-Methylenetetrahydromethanopterin. L-Serine + 5,6,7,8-Tetrahydromethanopterin <=> 5,10-Methylenetetrahydromethanopterin + Glycine + H2O (R09099, EC 2.1.2.1). Catalysed by glycine hydroxymethyltransferase: OI450_13120.
* 2-Phospho-D-glycerate <=> 3-Phospho-D-glycerate (R01518, EC 5.4.2.11). Catalysed by 2,3-bisphosphoglycerate-dependent phosphoglycerate mutase: gpmA (OI450_12235); 2,3-bisphosphoglycerate-dependent phosphoglycerate mutase: gpmB (OI450_15355).
* CO2 => Formate. CO2 + Hydrogen <=> Formate (R12754, EC 1.17.98.5). Catalysed by formate dehydrogenase (hydrogenase) / hydrogen-dependent carbon dioxide reductase: fdhF (OI450_11340).
* Pyruvate => Phosphoenolpyruvate. ATP + Pyruvate + H2O <=> AMP + Phosphoenolpyruvate + Orthophosphate (R00199, EC 2.7.9.2). Catalysed by pyruvate, water dikinase: ppsA (OI450_08330).
* S-(Hydroxymethyl)glutathione => S-Formylglutathione. S-(Hydroxymethyl)glutathione + NAD+ <=> S-Formylglutathione + NADH + H+ (R06983, EC 1.1.1.284). Catalysed by S-(hydroxymethyl)glutathione dehydrogenase / alcohol dehydrogenase: frmA (OI450_09005).
* S-Formylglutathione => Formate. S-Formylglutathione + H2O <=> Formate + Glutathione (R00527, EC 3.1.2.12). Catalysed by S-formylglutathione hydrolase: fghA (OI450_07240).

[Modules complete in this genome]
* Serine biosynthesis, glycerate-3P => serine (M00020)
